# Salmonella enterica subsp. enterica serovar Enteritidis str. EC20100088

Carbohydrate-active enzymes of this genome, by CAZy family (locus or protein name [GenBank protein]).
Taxonomy ID: 1412598
Lineage: cellular organisms; Bacteria; Pseudomonadati; Pseudomonadota; Gammaproteobacteria; Enterobacterales; Enterobacteriaceae; Salmonella; Salmonella enterica; Salmonella enterica subsp. enterica; Salmonella enterica subsp. enterica serovar Enteritidis
Glycoside Hydrolases (GH) in 47 proteins; GlycosylTransferases (GT) in 43 proteins; Carbohydrate Esterases (CE) in 3 proteins; Carbohydrate-Binding Modules (CBM) in 12 proteins

GH1
  AV76_20890 [AHU12687.1]
  AV76_16735 [AHU11996.1]
GH3
  AV76_10740 [AHU11042.1]
  AV76_26405 [AMJ31884.1]
GH4
  AV76_23750 [AHU13137.1]
  AV76_10080 [AHU10936.1]
GH8
  AV76_19940 [AHU12532.1]
GH13
  AV76_08750 [AHU10710.1]
  AV76_20240 (MalS) [AHU12581.1]
  AV76_06130 [AHU10280.1]
  AV76_24495 [AHU13263.1]
GH18+CBM5
  AV76_00095 [AHU09324.1]
GH19
  AV76_06785 (fragment) [AHU10390.1]
GH19+CBM73
  AV76_01360 [AHU09531.1]
GH23
  AV76_07235 (EmtA) [AHU10461.1]
  AV76_15735 [AHU11822.1]
  AV76_25295 [AHU13379.1]
  AV76_14690 [AHU11653.1]
  AV76_17110 (MltC) [AHU12057.1]
GH23+CBM50+CBM50
  AV76_01500 (MltD) [AHU09552.1]
GH24
  AV76_19865 (fragment) [AHU12521.1]
  AV76_06690 [AHU10377.1]
GH31
  AV76_00230 [AHU09347.1]
  AV76_20720 [AHU12665.1]
  AV76_22220 [AHU12896.1]
GH33
  AV76_10485 [AHU11005.1]
GH37
  AV76_07250 (TreA) [AHU10464.1]
  AV76_19855 (TreF) [AHU12519.1]
GH43
  AV76_00870 [AHU09450.1]
GH73
  AV76_10905 (FlgJ) [AHU11067.1]
  AV76_20230 [AHU12580.1]
GH77
  AV76_19370 (MalQ) [AHU12435.1]
GH102
  AV76_16375 (MltA) [AHU11935.1]
GH103
  AV76_15470 [AHU11778.1]
GH105
  AV76_06415 [AHU10327.1]
GH108
  AV76_00085 [AHU09322.1]
  AV76_08200 [AHU10615.1]
GH127
  AV76_20320 [AHU12596.1]
  AV76_20320 [AHU12596.2]
GH186
  AV76_11090 (MdoG) [AHU11098.1]
  AV76_08390 (MdoD) [AHU10648.2]
GHnc
  AV76_21010 [AHU12705.1]
GT1
  AV76_15125 [AHU11725.1]
GT2
  AV76_03025 [AHU09805.1]
  AV76_12030 [AHU11252.1]
  AV76_11890 [AHU11225.1]
  AV76_13035 [AHU11409.1]
  AV76_11900 [AHU11227.1]
  AV76_20490 [AHU12626.1]
  AV76_12050 [AHU11256.1]
  AV76_11085 [AHU11097.1]
  AV76_13610 (short fragment) [AHU11498.1]
  AV76_19950 (BcsA) [AHU12534.1]
GT4
  AV76_12005 [AHU11247.1]
  AV76_20550 [AHU12638.1]
  AV76_11975 [AHU11241.1]
  AV76_20525 [AHU12633.1]
  AV76_20565 [AHU12641.1]
  AV76_11895 [AHU11226.1]
GT5
  AV76_19475 (GlgA) [AHU12456.1]
GT8
  AV76_20540 [AHU12636.1]
  AV76_20545 [AHU12637.1]
GT9
  AV76_20570 [AHU12642.1]
  AV76_20510 [AHU12630.1]
  AV76_20515 [AHU12631.1]
GT19
  AV76_01340 (LpxB) [AHU09527.1]
GT20
  AV76_06320 [AHU10311.1]
GT26
  AV76_21705 [AHU12821.1]
GT28
  AV76_25475 (MurG) [AMJ31731.1]
GT30
  AV76_20575 [AHU12643.1]
GT35
  AV76_19375 [AHU12436.1]
  AV76_19470 [AHU12455.1]
GT51
  AV76_19255 (MrcA) [AHU12415.1]
  AV76_01120 (MrcB) [AHU09489.1]
  AV76_14465 [AHU11620.1]
  AV76_18305 (MtgA) [AHU12257.1]
GT56
  AV76_21695 [AHU12819.1]
GT73
  AV76_20530 [AHU12634.1]
GT83
  AV76_13050 (ArnT) [AHU11412.1]
GT119
  AV76_25470 [AMJ31730.1]
  AV76_03440 [AHU09875.1]
GT120
  AV76_21700 [AHU12820.1]
GT121
  AV76_20520 [AHU12632.1]
GTnc
  AV76_12040 [AHU11254.1]
  AV76_23015 [AHU13023.1]
CE8
  AV76_04230 [AHU09988.1]
CE9
  AV76_03700 (NagA) [AHU09908.1]
CE11
  AV76_00780 (LpxC) [AHU09435.1]
CBM34+GH13
  AV76_02190 [AHU09659.1]
CBM48+GH13
  AV76_19490 [AHU12459.1]
  AV76_19485 [AHU12458.1]
  AV76_08745 [AHU10709.1]
  AV76_08755 [AHU10711.1]
CBM50
  AV76_15980 (NlpD) [AHU11868.1]
  AV76_06525 [AHU10347.1]
  AV76_16660 [AHU11983.1]
  AV76_15250 [AHU11745.1]